Chorismate biosynthesis in Bergeyella zoohelcum ATCC 43767

Class: Metabolic intermediate biosynthesis. Proteins placed by automatic annotation (unreviewed entries).

Sub-pathway: chorismate from D-erythrose 4-phosphate and phosphoenolpyruvate
Step 3 of 7: 3-dehydroquinate dehydratase (EC 4.2.1.10). Genes: aroQ (HMPREF9699_00195, K1MTB1)
  3-dehydroquinate = 3-dehydroshikimate + H2O [RHEA:21096]
Step 5 of 7: shikimate kinase (EC 2.7.1.71). Genes: aroK (HMPREF9699_02008, K1LHS0)
  shikimate + ATP = 3-phosphoshikimate + ADP + H(+) [RHEA:13121]
Step 6 of 7: 3-phosphoshikimate 1-carboxyvinyltransferase (EC 2.5.1.19). Genes: HMPREF9699_00134 (K1LRF5)
  3-phosphoshikimate + phosphoenolpyruvate = 5-O-(1-carboxyvinyl)-3-phosphoshikimate + phosphate [RHEA:21256]
Step 7 of 7: chorismate synthase (EC 4.2.3.5). Genes: aroC (HMPREF9699_01024, K1M533)
  5-O-(1-carboxyvinyl)-3-phosphoshikimate = chorismate + phosphate [RHEA:21020]
